Selenocysteinyl-tRNA(Sec) biosynthesis in Flavonifractor plautii 1_3_50AFAA

Class: Aminoacyl-tRNA biosynthesis. Proteins placed by automatic annotation (unreviewed entries).

Sub-pathway: selenocysteinyl-tRNA(Sec) from L-seryl-tRNA(Sec) (bacterial route)
Step 1 of 1: L-seryl-tRNA(Sec) selenium transferase (EC 2.9.1.1). Genes: selA (HMPREF9460_00415, A0A096BDK0)
  L-seryl-tRNA(Sec) + selenophosphate + H(+) = L-selenocysteinyl-tRNA(Sec) + phosphate [RHEA:22728]
